One subsystem of Gut microbiome atlas model msp_0571, a genome-scale metabolic model of unclassified Ruminococcaceae (metagenomic species pangenome msp_0571): 8 reactions.
The model file names no subsystems; reactions are grouped by the subsystem or pathway that their identifiers have in BiGG, VMH, KEGG or MetaCyc, so a group may be only a fragment of its pathway.

- 3 H2O + GTP -> PPi + Formate + H+ + 2,5-Diamino-6-(5'-phosphoribosylamino)-4-pyrimidineone in the cytosol. GTP 7,8-8,9-dihydrolase (pyrophosphate-forming) (EC 3.5.4.25), no gene assigned.
- H2O + 5-Amino-6--5-phosphoribitylaminouracil -> Phosphate + H+ + 4--1-D-Ribitylamino-5-aminouracil in the cytosol. pyrimidine phosphatase (EC 3.1.3.-), no gene assigned.
- 4--1-D-Ribitylamino-5-aminouracil + 3-4-dihydroxy-2-butanone4-phosphate <-> 2 H2O + Phosphate + H+ + 6-7-Dimethyl-8--1-D-ribityllumazine in the cytosol. 6,7-Dimethyl-8-(1-D-ribityl)lumazine:6,7-dimethyl-8-(1-D-ribityl) (EC 2.5.1.9), no gene assigned.
- 2 6-7-Dimethyl-8--1-D-ribityllumazine -> Riboflavin + 4--1-D-Ribitylamino-5-aminouracil in the cytosol. 6,7-Dimethyl-8-(1-D-ribityl)lumazine:6,7-dimethyl-8-(1-D-ribityl) (EC 2.5.1.9), no gene assigned.
- ATP + Riboflavin -> ADP + FMN in the cytosol. ATP:riboflavin 5'-phosphotransferase (EC 2.7.1.26), no gene assigned.
- ATP + FMN -> PPi + FAD in the cytosol. ATP:FMN adenylyltransferase (EC 2.7.7.2), no gene assigned.
- H2O + FMN -> Phosphate + H+ + Riboflavin in the cytosol. Riboflavin-5-phosphate phosphohydrolase (acid optimum) (EC 3.1.3.2), no gene assigned.
- D-Ribulose5-phosphate -> Formate + H+ + 3-4-dihydroxy-2-butanone4-phosphate in the cytosol. 3,4-Dihydroxy-2-butanone 4-phosphate synthase (EC 4.1.99.12), no gene assigned.

Subsystem: Riboflavin metabolism